cis-zeatin biosynthesis

Organism: Amaranthus hypochondriacus
Source: AhypochondriacusCyc enzyme list, placed on PMN pathways by enzyme name (computationally predicted pathway/genome database)

Reactions in order:
1. prenyl diphosphate + an adenosine37 in tRNA => N6-(3-methylbut-2-en-1-yl)-adenosine37 in tRNA + diphosphate (EC 2.5.1.75; RXN0-6274)
   enzyme: tRNA dimethylallyltransferase, encoded by AH013285, AH010126
2. N6-(3-methylbut-2-en-1-yl)-adenosine37 in tRNA + dioxygen + a reduced two electron carrier => cis-hydroxy-prenyl-tRNA + H2O + an oxidized electron carrier (RXN-4544)
   no enzyme is linked to this step in the database
3. cis-hydroxy-prenyl-tRNA => cis-zeatin riboside monophosphate (RXN-4545)
   no enzyme is linked to this step in the database
4. cis-zeatin riboside monophosphate + H2O => cis-zeatin riboside + phosphate (RXN-4542)
   no enzyme is linked to this step in the database
5. cis-zeatin riboside + H2O => D-ribofuranose + cis-zeatin (RXN-4541)
   no enzyme is linked to this step in the database

Genes (2): AH013285, AH010126

Identifier: PWY-2781
Synonyms: cis-cytokinins biosynthesis; tRNA-dependent cytokinin biosynthesis
Pathway class: Cytokinin Biosynthesis
Linked pathways: cis-zeatin -> cytokinin-O-glucosides biosynthesis; prenyl diphosphate -> mevalonate pathway I
Evidence in the reference record: experimental
References: PMID 14726522, 11999372

Summary (from the reference record of this pathway):
General Information: cytokinins have profound physiological roles in plants, e.g. promotion of cell division, release of lateral buds from apical dominance, and delay of senescence. The biological activity of cytokinins have long been studied. However, the uncertainty persists as to how different classes of cytokinins play different roles in plant development. The main form of cytokinin in plant cytoplasmic prenylated-tRNAs is cis-zeatin. Although cis-zeatins can sometimes be found in plants in the tRNA-free form [PMID 12228609], and even be the predominant form of cytokinins in the species Cicer arietinum [PMID 9701607], the physiological relevance of cis-hydroxylated cytokinins remains unclear. Indeed, in plants, it has been shown that cis-cytokinins have only low activity. The most biologically-relevant cytokinins have a trans-hydroxylated N6 side-chain. With the uncovered existence of a zeatin cis-trans isomerase [PMID 12231873] came the postulate that cis-type cytokinins could contribute to the synthesis of trans-type cytokinins. This possibility is however thought to be improbable [PMID 14726522]. In Arabidopsis thaliana the trans-type cytokinins are synthesized in plastids from DMAPP precursors originating from the plastidic methylerythritol (MEP) pathway (see trans-zeatin biosynthesis), conversely the cis-type cytokinins are synthesized through prenylation of tRNA molecules in the cytosol using DMAPP precursors originating from the cytosolic mevalonate (MVA) pathway. Key Notes on the Enzymes: so far only one enzyme has been characterized for the tRNA-dependent cytokinin biosynthesis in Arabidopsis. The tRNA isopentenyltransferase activity of the enzyme encoded by IPT2 was demonstrated by heterologous expression of the gene in yeast [PMID 11999372]. To date no enzyme able to catalyze the stereo-specific hydroxylation of the isoprene side chain has been found and it is not known whether this hydroxylation step occurs after pentenylation of the tRNA adenine using DMAPP as a substrate or whether an hydroxylated analogue of DMAPP could give cis-zeatin-tRNA directly [PMID 11999372].
